Organism: Listeria aquatica FSL S10-1188. Proteins placed by automatic annotation (unreviewed entries).

Sub-pathway: isopentenyl diphosphate from 1-deoxy-D-xylulose 5-phosphate
Step 2 of 6: 2-C-methyl-D-erythritol 4-phosphate cytidylyltransferase (EC 2.7.7.60). Genes: MAQA_09579 (W7AXX1)
  2-C-methyl-D-erythritol 4-phosphate + CTP + H(+) = 4-CDP-2-C-methyl-D-erythritol + diphosphate [RHEA:13429]
Step 4 of 6: 2-C-methyl-D-erythritol 2,4-cyclodiphosphate synthase (EC 4.6.1.12). Genes: ispF (MAQA_09584, W7BFD2)
  4-CDP-2-C-methyl-D-erythritol 2-phosphate = 2-C-methyl-D-erythritol 2,4-cyclic diphosphate + CMP [RHEA:23864]
Step 5 of 6: (E)-4-hydroxy-3-methylbut-2-enyl-diphosphate synthase (flavodoxin) (EC 1.17.7.3). Genes: ispG (MAQA_12611, W7BDL6)
  (2E)-4-hydroxy-3-methylbut-2-enyl diphosphate + oxidized [flavodoxin] + H2O + 2 H(+) = 2-C-methyl-D-erythritol 2,4-cyclic diphosphate + reduced [flavodoxin] [RHEA:43604]

Pathway: isopentenyl diphosphate biosynthesis via DXP pathway (isoprenoid biosynthesis) in Listeria aquatica FSL S10-1188.
